cyanide degradation

Organism: Cucumis melo
Source: MuskmelonCyc enzyme list, placed on PMN pathways by enzyme name (computationally predicted pathway/genome database)

Identifier: P401-PWY
Pathway class: Degradation/Utilization/Assimilation - Other
Linked pathways: 3-cyano-L-alanine -> cyanide detoxification I; hydrogen cyanide -> ethylene biosynthesis I (plants)
Evidence in the reference record: experimental
References: PMID 10889265, 16593463, 5784950

Summary (from the reference record of this pathway):
General background: Cyanide is a byproduct of the biosynthesis of the plant hormone ethylene. The oxidation of the immediate precursor of ethylene, i.e. 1-aminocyclopropane-1-carboxylic acid produces cyanide which is converted to β-cyanoalanine [PMID 16593463] which is channeled towards asparagine biosynthesis (see cyanide detoxification I). β-cyanoalanine has also been found to be an effective defense molecule against a variety of predators [PMID 5784950]. About the pathway: Because of the catalytic activity of β-cyanoalanine synthase cyanide does not accumulate in plants but is metabolized and directed towards the formation of L-asparagine. The enzyme catalyzing the formation of the non-protein amino acid beta-cyanoalanine from cysteine and cyanide, i.e. β-cyanoalanine synthase has been partially purified and characterized in spinach and <Arabidopsis thaliana [PMID 10889265].

Reaction steps:
1. L-cysteine + hydrogen cyanide => hydrogen sulfide + 3-cyano-L-alanine + H+ (EC 4.4.1.9; L-3-CYANOALANINE-SYNTHASE-RXN)
   enzyme: beta-cyanoalanine synthase, encoded by MELO3C021201.2

Genes (1): MELO3C021201.2
